Organism: Brumimicrobium oceani. Proteins placed by automatic annotation (unreviewed entries).

Sub-pathway: CMP-3-deoxy-D-manno-octulosonate from 3-deoxy-D-manno-octulosonate and CTP
Step 1 of 1: 3-deoxy-manno-octulosonate cytidylyltransferase (EC 2.7.7.38). Genes: kdsB (DIT68_08755, A0A2U2XD48)
  3-deoxy-alpha-D-manno-oct-2-ulosonate + CTP = CMP-3-deoxy-beta-D-manno-octulosonate + diphosphate [RHEA:23448]

Pathway: CMP-3-deoxy-D-manno-octulosonate biosynthesis (nucleotide-sugar biosynthesis) in Brumimicrobium oceani.
